Cysteine biosynthesis in Symmachiella dynata Mal52

Genome GCF_007747995.1 (Planctomycetota); 6 of 8 orthologous groups present.

- MET3, Sulfate adenylyltransferase small subunit (COG2046; EC 2.7.7.4): Mal52_RS28800 (WP_145380346.1, 418 aa)
  sulfate + ATP + H(+) = adenosine 5'-phosphosulfate + diphosphate
- CysC, Adenylylsulfate kinase (COG0529; EC 2.7.1.25): Mal52_RS22330 (WP_145378740.1, 203 aa)
  adenosine 5'-phosphosulfate + ATP = 3'-phosphoadenylyl sulfate + ADP + H(+)
- CysH, Phosphoadenylyl sulfate (PAPS) reductase (COG0175; EC 1.8.4.8): Mal52_RS05385 (WP_145374684.1, 263 aa)
  [thioredoxin]-disulfide + sulfite + adenosine 3',5'-bisphosphate + 2 H(+) = [thioredoxin]-dithiol + 3'-phosphoadenylyl sulfate
- CysI, Sulfite reductase beta subunit (hemoprotein) (COG0155; EC 1.8.1.2): Mal52_RS13760 (WP_145376779.1, 576 aa), Mal52_RS15575 (WP_145377109.1, 944 aa)
  hydrogen sulfide + 3 NADP(+) + 3 H2O = sulfite + 3 NADPH + 4 H(+)
- CysE, Serine acetyltransferase (COG1045; EC 2.3.1.30): Mal52_RS12860 (WP_231962640.1, 274 aa), Mal52_RS18080 (WP_145377720.1, 317 aa), Mal52_RS30145 (WP_231962534.1, 175 aa), Mal52_RS30390 (WP_197534687.1, 222 aa)
  L-serine + acetyl-CoA = O-acetyl-L-serine + CoA
- CysK, Cysteine synthase (COG0031; EC 2.5.1.47): Mal52_RS01200 (WP_145373786.1, 308 aa), Mal52_RS22025 (WP_231962415.1, 351 aa)
  O-acetyl-L-serine + hydrogen sulfide = L-cysteine + acetate
Not found in this genome: CysN (COG2895), CysJ (COG0369)
